EMBL GEMs Actinomadura macra NBRC 14102: Polyprenyl Metabolism
Organism: Actinomadura macra NBRC 14102
4 reactions and 1 gene.
The model file names no subsystems; reactions are grouped by the subsystem or pathway that their identifiers have in BiGG, VMH, KEGG or MetaCyc, so a group may be only a fragment of its pathway.

- Farnesyl diphosphate + 7 Isopentenyl diphosphate → 7 Diphosphate + (E,E,E,E,E,E,E,Z,Z) Decaprenyl diphosphate in the cytosol. DCPDPS, no gene assigned.
- Isopentenyl diphosphate + (E,E,E,E,E,E,E,Z,Z) Decaprenyl diphosphate → Diphosphate + Undecaprenyl diphosphate in the cytosol. UDPDPS2, encoded by WP_067461804.1.
- Farnesyl diphosphate + 7 Isopentenyl diphosphate → 7 Diphosphate + All trans Decaprenyl diphosphate in the cytosol. Decaprenyl synthase (EC 2.5.1.91), no gene assigned.
- Isopentenyl diphosphate + All trans Decaprenyl diphosphate → Diphosphate + Undecaprenyl diphosphate in the cytosol. Undecaprenyl-diphosphate synthase, encoded by WP_067461804.1.